# Phytohormone action > signalling peptides > NCRP (non-cysteine-rich-peptide) category > phytosulfokine activity

Organism: Beta vulgaris
Source: MapMan bin assignment (PLAZA 5.0)

Phytohormone action > signalling peptides > NCRP (non-cysteine-rich-peptide) category > phytosulfokine activity > pythosulfokine precursor polypeptide (PSK) (4):
EL10Ac6g14622, EL10Ac6g15597, EL10Ac7g16989, EL10Ac9g21084

Phytohormone action > signalling peptides > NCRP (non-cysteine-rich-peptide) category > phytosulfokine activity > pythosulfokine peptide receptor (PSKR) (1):
EL10Ac4g08213

Identifier: 11.10.1.2
Parent bin: Phytohormone action > signalling peptides > NCRP (non-cysteine-rich-peptide) category
Child terms with annotated genes: Phytohormone action > signalling peptides > NCRP (non-cysteine-rich-peptide) category > phytosulfokine activity > pythosulfokine precursor polypeptide (PSK) (4); Phytohormone action > signalling peptides > NCRP (non-cysteine-rich-peptide) category > phytosulfokine activity > pythosulfokine peptide receptor (PSKR) (1)
